Amino acids and related molecules in Solirubrum puertoriconensis MC1A
Subsystem of EMBL GEMs Solirubrum puertoriconensis MC1A, a genome-scale metabolic model of Solirubrum puertoriconensis MC1A. It holds 13 reactions and 10 genes.
The model file names no subsystems; reactions are grouped by the subsystem or pathway that their identifiers have in BiGG, VMH, KEGG or MetaCyc, so a group may be only a fragment of its pathway.

- L-Arginine + H2O → Urea + L Ornithine in the cytosol. Arginase (EC 3.5.3.1), encoded by WP_059069567.1.
- Carbamoyl phosphate + L Ornithine ⇌ L-Citrulline + H+ + Phosphate in the cytosol. Ornithine carbamoyltransferase (EC 2.1.3.3), encoded by WP_059066898.1.
- (R)-2,3-Dihydroxy-3-methylpentanoate → H2O + R 2 Oxo 3 methylpentanoate in the cytosol. Dihydroxy acid dehydratase  2 3 dihydroxy 3 methylpentanoate, no gene assigned.
- H2O + L-Isoleucine + Nicotinamide adenine dinucleotide ⇌ H+ + Nicotinamide adenine dinucleotide - reduced + Ammonium + R 2 Oxo 3 methylpentanoate in the cytosol. Isoleucine dehydrogenase (EC 1.4.1.20, 1.4.1.9), encoded by WP_059071730.1.
- Nicotinamide adenine dinucleotide + 3-Hydroxy-2-methylpropanoate → H+ + Nicotinamide adenine dinucleotide - reduced + 2R 2 Methyl 3 oxopropanoate in the cytosol. 3 hydroxyisobutyrate dehydrogenase, encoded by WP_059071202.1.
- L-Glutamine + 5-[(5-phospho-1-deoxyribulos-1-ylamino)methylideneamino]-1-(5-phosphoribosyl)imidazole-4-carboxamide → 5-Amino-1-(5-Phospho-D-ribosyl)imidazole-4-carboxamide + D-erythro-1-(Imidazol-4-yl)glycerol 3-phosphate + L-Glutamate + 2 H+ in the cytosol. Imidazole glycerol 3 phosphate synthase (EC 2.4.2.-, 4.1.3.-, 4.3.2.), encoded by WP_059071419.1.
- L-Glutamate + 3-(Imidazol-4-yl)-2-oxopropyl phosphate → 2-Oxoglutarate + H+ + L-Histidinol phosphate in the cytosol. Histidinol phosphate transaminase (EC 2.6.1.9), encoded by WP_059068196.1.
- H2O + 4-Imidazolone-5-propanoate → N-Formimidoyl-L-glutamate in the cytosol. Imidazolonepropionase (EC 3.5.2, 3.5.2.7), encoded by WP_078063132.1.
- H2O + N-Formimidoyl-L-glutamate → L-Glutamate + Formamide in the cytosol. Formimidoylglutamase (EC 3.5.3.8), encoded by WP_059070853.1.
- Coenzyme A + Nicotinamide adenine dinucleotide + S Methylmalonate semialdehyde → CO2 + Nicotinamide adenine dinucleotide - reduced + Propanoyl-CoA in the cytosol. Methylmalonate semialdehyde dehydrogenase  acylating, no gene assigned.
- L-Cysteine + H2O → H+ + Hydrogen sulfide + Ammonium + Pyruvate in the cytosol. Tryptophanase  L cysteine (EC 4.4.1.1, 4.4.1.28, 4.4.1.8), encoded by WP_059072346.1.
- Reduced thioredoxin + L Methionine S oxide → H2O + L-Methionine + Oxidized thioredoxin in the cytosol. L methionine S oxide reductase  trdrd (EC 1.8.4.13, 1.8.4.14), encoded by WP_059071348.1.
- Hydrogen peroxide + L-Methionine → H2O + L Methionine S oxide in the cytosol. L methionine S oxide reductase  H2O2, encoded by WP_059071348.1.

Genes: WP_059069567.1, WP_059070853.1, WP_059071202.1, WP_059068196.1, WP_059071419.1, WP_059071730.1, WP_078063132.1, WP_059071348.1, WP_059066898.1, WP_059072346.1